Glycerophospholipid metabolism in Turicibacter sanguinis ERR1022280 (part 2 of 2)
Subsystem of AGORA2 Turicibacter sanguinis ERR1022280, a genome-scale metabolic model of Turicibacter sanguinis ERR1022280, version 2.01. It holds 154 reactions and 23 genes.

77. isotetradecanoyl-1-acylglycerol-3-phosphate O-acyltransferase, EC 2.3.1.51
   1-isotetradecanoyl-sn-glycerol 3-phosphate (12-methyl-tridecanoyl, iso-C14) + fa1coa,Iso-C14:0 CoA Isotetradecanoyl-CoA → CoA + H+ + 1,2-diisotetradecanoyl-sn-glycerol 3-phosphate (12-methyl-tridecanoyl, iso-C14)  (cytosol)
   Genes: ERR1022280.contigs.RAST.CDS.2829

78. isotetradecanoyl-phosphatidate cytidylyltransferase, EC 2.7.7.41
   CTP + H+ + 1,2-diisotetradecanoyl-sn-glycerol 3-phosphate (12-methyl-tridecanoyl, iso-C14) → CDP-1,2-diisotetradecanoylglycerol (12-methyl-tridecanoyl, iso-C14) + Diphosphate  (cytosol)
   Genes: ERR1022280.contigs.RAST.CDS.2999

79. isotetradecanoyl-CDPdiacylglycerolsn-glycerol-3-phosphate 3-phosphatidyltransferase, EC 2.7.8.5
   CDP-1,2-diisotetradecanoylglycerol (12-methyl-tridecanoyl, iso-C14) + Glycerol 3-phosphate → CMP + H+ + Phosphatidylglycerophosphate (12-methyltridecanoyl, iso-C14)  (cytosol)
   Genes: ERR1022280.contigs.RAST.CDS.2373

80. isopentadecanoyl-glycerol-3-phosphate O-acyltransferase, EC 2.3.1.15
   Glycerol 3-phosphate + H+ + fa3coa,Iso-C15:0 CoA Isopentadecanoyl-CoA → 1-isopentadecanoyl-sn-glycerol 3-phosphate (13-methyl-tetradecanoyl, iso-C15) + CoA  (cytosol)
   Genes: ERR1022280.contigs.RAST.CDS.2896 and ERR1022280.contigs.RAST.CDS.2392

81. isopentadecanoyl-1-acylglycerol-3-phosphate O-acyltransferase, EC 2.3.1.51
   1-isopentadecanoyl-sn-glycerol 3-phosphate (13-methyl-tetradecanoyl, iso-C15) + fa3coa,Iso-C15:0 CoA Isopentadecanoyl-CoA → CoA + H+ + 1,2-diisopentadecanoyl-sn-glycerol 3-phosphate (13-methyl-tetradecanoyl, iso-C15)  (cytosol)
   Genes: ERR1022280.contigs.RAST.CDS.2829

82. isopentadecanoyl-phosphatidate cytidylyltransferase, EC 2.7.7.41
   CTP + H+ + 1,2-diisopentadecanoyl-sn-glycerol 3-phosphate (13-methyl-tetradecanoyl, iso-C15) → CDP-1,2-diisopentadecanoylglycerol (13-methyl-tetradecanoyl, iso-C15) + Diphosphate  (cytosol)
   Genes: ERR1022280.contigs.RAST.CDS.2999

83. isopentadecanoyl-CDPdiacylglycerolsn-glycerol-3-phosphate 3-phosphatidyltransferase, EC 2.7.8.5
   CDP-1,2-diisopentadecanoylglycerol (13-methyl-tetradecanoyl, iso-C15) + Glycerol 3-phosphate → CMP + H+ + Phosphatidylglycerophosphate (13-methyltetradecanoyl, iso-C15)  (cytosol)
   Genes: ERR1022280.contigs.RAST.CDS.2373

84. isohexadecanoyl-glycerol-3-phosphate O-acyltransferase, EC 2.3.1.15
   Glycerol 3-phosphate + H+ + fa6coa,Iso-C16:0 CoA Isohexadecanoyl-CoA → 1-isohexadecanoyl-sn-glycerol 3-phosphate (14-methyl-pentadecanoyl, iso-C16) + CoA  (cytosol)
   Genes: ERR1022280.contigs.RAST.CDS.2392 and ERR1022280.contigs.RAST.CDS.2896

85. isohexadecanoyl-1-acylglycerol-3-phosphate O-acyltransferase, EC 2.3.1.51
   1-isohexadecanoyl-sn-glycerol 3-phosphate (14-methyl-pentadecanoyl, iso-C16) + fa6coa,Iso-C16:0 CoA Isohexadecanoyl-CoA → CoA + H+ + 1,2-diisohexadecanoyl-sn-glycerol 3-phosphate (14-methyl-pentadecanoyl, iso-C16)  (cytosol)
   Genes: ERR1022280.contigs.RAST.CDS.2829

86. isohexadecanoyl-phosphatidate cytidylyltransferase, EC 2.7.7.41
   CTP + H+ + 1,2-diisohexadecanoyl-sn-glycerol 3-phosphate (14-methyl-pentadecanoyl, iso-C16) → CDP-1,2-diisohexadecanoylglycerol (14-methyl-pentadecanoyl, iso-C16) + Diphosphate  (cytosol)
   Genes: ERR1022280.contigs.RAST.CDS.2999

87. isohexadecanoyl-CDPdiacylglycerolsn-glycerol-3-phosphate 3-phosphatidyltransferase, EC 2.7.8.5
   CDP-1,2-diisohexadecanoylglycerol (14-methyl-pentadecanoyl, iso-C16) + Glycerol 3-phosphate → CMP + H+ + Phosphatidylglycerophosphate (14-methylpentadecanoyl, iso-C16)  (cytosol)
   Genes: ERR1022280.contigs.RAST.CDS.2373

88. isoheptadecanoyl-glycerol-3-phosphate O-acyltransferase, EC 2.3.1.15
   Glycerol 3-phosphate + fa11coa, Iso-C17:0 CoA Isoheptadecanoyl-CoA → 1-isoheptadecanoyl-sn-glycerol 3-phosphate (15-methyl-hexadecanoyl, iso-C17) + CoA  (cytosol)
   Genes: ERR1022280.contigs.RAST.CDS.2896 and ERR1022280.contigs.RAST.CDS.2392

89. isoheptadecanoyl-1-acylglycerol-3-phosphate O-acyltransferase, EC 2.3.1.51
   1-isoheptadecanoyl-sn-glycerol 3-phosphate (15-methyl-hexadecanoyl, iso-C17) + fa11coa, Iso-C17:0 CoA Isoheptadecanoyl-CoA → CoA + 1,2-diisoheptadecanoyl-sn-glycerol 3-phosphate (15-methyl-hexadecanoyl, iso-C17)  (cytosol)
   Genes: ERR1022280.contigs.RAST.CDS.2829

90. isoheptadecanoyl-phosphatidate cytidylyltransferase, EC 2.7.7.41
   CTP + H+ + 1,2-diisoheptadecanoyl-sn-glycerol 3-phosphate (15-methyl-hexadecanoyl, iso-C17) → CDP-1,2-diisoheptadecanoylglycerol (15-methyl-hexadecanoyl, iso-C17) + Diphosphate  (cytosol)
   Genes: ERR1022280.contigs.RAST.CDS.2999

91. isoheptadecanoyl-CDPdiacylglycerolsn-glycerol-3-phosphate 3-phosphatidyltransferase, EC 2.7.8.5
   CDP-1,2-diisoheptadecanoylglycerol (15-methyl-hexadecanoyl, iso-C17) + Glycerol 3-phosphate → CMP + H+ + Phosphatidylglycerophosphate (15-methyl-hexadecanoyl, iso-C17)  (cytosol)
   Genes: ERR1022280.contigs.RAST.CDS.2373

92. isoheptadecanoyl-Phosphatidylglycerophosphate phosphohydrolase, EC 3.1.3.27
   H2O + Phosphatidylglycerophosphate (15-methyl-hexadecanoyl, iso-C17) → Phosphatidylglycerol (15-methyl-hexadecanoyl, iso-C17) + phosphate  (cytosol)

93. isoheptadecanoyl-CDPdiacylglycerol-serine O-phosphatidyltransferase, EC 2.7.8.8
   CDP-1,2-diisoheptadecanoylglycerol (15-methyl-hexadecanoyl, iso-C17) + L-serine → CMP + H+ + Phosphatidylserine (15-methyl-hexadecanoyl, iso-C17)  (cytosol)

94. isoheptadecanoyl-phosphatidylserine decarboxylase, EC 4.1.1.65
   H+ + Phosphatidylserine (15-methyl-hexadecanoyl, iso-C17) → CO2 + Phosphatidylethanolamine (15-methyl-hexadecanoyl, iso-C17)  (cytosol)

95. glycerol-3-phosphate cytidylyltransferase, EC 2.7.7.39
   CTP + Glycerol 3-phosphate + H+ → CDPglycerol + Diphosphate  (cytosol)

96. Glycerol-3-Phosphate Dehydrogenase (NAD), EC 1.1.1.94
   Glycerol 3-phosphate + NAD+ ⇌ Dihydroxyacetone phosphate + H+ + NADH  (cytosol)
   Genes: ERR1022280.contigs.RAST.CDS.2854

97. Alkaline Phosphatase, EC 3.1.3.1
   Dihydroxyacetone phosphate + H2O → glycerone + phosphate  (cytosol)
   Genes: ERR1022280.contigs.RAST.CDS.2955

98. glycerol-3-phosphate dehydrogenase (NADP), EC 1.1.1.94
   Glycerol 3-phosphate + NADP+ → Dihydroxyacetone phosphate + H+ + NADPH  (cytosol)
   Genes: ERR1022280.contigs.RAST.CDS.2854

99. Phosphatidylserine syntase (n-C18:0), EC 2.7.8.8
   CDP-1,2-dioctadecanoylglycerol + L-serine → CMP + H+ + phosphatidylserine (dioctadecanoyl, n-C18:0)  (cytosol)

100. Phosphatidylserine decarboxylase (n-C18:0), EC 4.1.1.65
   H+ + phosphatidylserine (dioctadecanoyl, n-C18:0) → CO2 + phosphatidylethanolamine (dioctadecanoyl, n-C18:0)  (cytosol)

101. anteisopentadecanoyl-UDP-glucosyltransferase (monoglucosyl)
   1,2-Dianteisopentadecanoyl-sn-glycerol + UDPglucose ⇌ H+ + Monoglucosyl-1,2 dianteisopentadecanoylglycerol + UDP  (cytosol)
   Genes: ERR1022280.contigs.RAST.CDS.943 or ERR1022280.contigs.RAST.CDS.2323

102. anteisopentadecanoyl-UDP-glucosyltransferase (diglucosyl)
   Monoglucosyl-1,2 dianteisopentadecanoylglycerol + UDPglucose ⇌ Diglucosyl-1,2 dianteisopentadecanoylglycerol + H+ + UDP  (cytosol)
   Genes: ERR1022280.contigs.RAST.CDS.943 or ERR1022280.contigs.RAST.CDS.2323

103. apolipoprotein N acyl transferase, EC 2.3.1.-
   Acetyl-CoA + H2O + 2,3,4,5-Tetrahydrodipicolinate ⇌ N Acetyl L 2 amino 6 oxopimelate + CoA  (cytosol)
   Genes: ERR1022280.contigs.RAST.CDS.2557

104. diacylglycerol kinase (n-C12:0), EC 2.7.1.107
   1,2-Diacyl-sn-glycerol (didodecanoyl, n-C12:0) + ATP → ADP + H+ + 1,2-didodecanoyl-sn-glycerol 3-phosphate  (cytosol)
   Genes: ERR1022280.contigs.RAST.CDS.2399

105. diacylglycerol kinase (n-C14:0), EC 2.7.1.107
   1,2-Diacyl-sn-glycerol (ditetradecanoyl, n-C14:0) + ATP → ADP + H+ + 1,2-ditetradecanoyl-sn-glycerol 3-phosphate  (cytosol)
   Genes: ERR1022280.contigs.RAST.CDS.2399

106. diacylglycerol kinase (n-C14:1), EC 2.7.1.107
   1,2-Diacyl-sn-glycerol (ditetradec-7-enoyl, n-C14:1) + ATP → ADP + H+ + 1,2-ditetradec-7-enoyl-sn-glycerol 3-phosphate  (cytosol)
   Genes: ERR1022280.contigs.RAST.CDS.2399

107. diacylglycerol kinase (n-C16:0), EC 2.7.1.107
   1,2-Diacyl-sn-glycerol (dihexadecanoyl, n-C16:0) + ATP → ADP + H+ + 1,2-dihexadecanoyl-sn-glycerol 3-phosphate  (cytosol)
   Genes: ERR1022280.contigs.RAST.CDS.2399

108. diacylglycerol kinase (n-C16:1), EC 2.7.1.107
   1,2-Diacyl-sn-glycerol (dihexadec-9-enoyl, n-C16:1) + ATP → ADP + H+ + 1,2-dihexadec-9-enoyl-sn-glycerol 3-phosphate  (cytosol)
   Genes: ERR1022280.contigs.RAST.CDS.2399

109. diacylglycerol kinase (n-C18:0), EC 2.7.1.107
   1,2-Diacyl-sn-glycerol (dioctadecanoyl, n-C18:0) + ATP → ADP + H+ + 1,2-dioctadecanoyl-sn-glycerol 3-phosphate  (cytosol)
   Genes: ERR1022280.contigs.RAST.CDS.2399

110. diacylglycerol kinase (n-C18:1), EC 2.7.1.107
   1,2-Diacyl-sn-glycerol (dioctadec-11-enoyl, n-C18:1) + ATP → ADP + H+ + 1,2-dioctadec-11-enoyl-sn-glycerol 3-phosphate  (cytosol)
   Genes: ERR1022280.contigs.RAST.CDS.2399

111. Glycerophosphodiester Phosphodiesterase (Glycerophosphocholine), EC 3.1.4.2, 3.1.4.46
   sn-Glycero-3-phosphocholine + H2O → Choline + Glycerol 3-phosphate + H+  (cytosol)
   Genes: ERR1022280.contigs.RAST.CDS.1326 or ERR1022280.contigs.RAST.CDS.2224 or ERR1022280.contigs.RAST.CDS.1849

112. anteisoheptadecanoyl-Diacylglycerol kinase, EC 2.7.1.107
   1,2-Dianteisoheptadecanoyl-sn-glycerol + ATP → ADP + H+ + 1,2-dianteisoheptadecanoyl-sn-glycerol 3-phosphate (14-methyl-hexadecanoyl, anteiso-C17)  (cytosol)
   Genes: ERR1022280.contigs.RAST.CDS.2399

113. anteisopentadecanoyl-Diacylglycerol kinase, EC 2.7.1.107
   1,2-Dianteisopentadecanoyl-sn-glycerol + ATP → ADP + H+ + 1,2-dianteisopentadecanoyl-sn-glycerol 3-phosphate (12-methyl-tetradecanoyl, anteiso-C15)  (cytosol)
   Genes: ERR1022280.contigs.RAST.CDS.2399

114. isoheptadecanoyl-Diacylglycerol kinase, EC 2.7.1.107
   1,2-Diisoheptadecanoyl-sn-glycerol + ATP → ADP + H+ + 1,2-diisoheptadecanoyl-sn-glycerol 3-phosphate (15-methyl-hexadecanoyl, iso-C17)  (cytosol)
   Genes: ERR1022280.contigs.RAST.CDS.2399

115. isohexadecanoyl-Diacylglycerol kinase, EC 2.7.1.107
   1,2-Diisohexadecanoyl-sn-glycerol + ATP → ADP + H+ + 1,2-diisohexadecanoyl-sn-glycerol 3-phosphate (14-methyl-pentadecanoyl, iso-C16)  (cytosol)
   Genes: ERR1022280.contigs.RAST.CDS.2399

116. isopentadecanoyl-Diacylglycerol kinase, EC 2.7.1.107
   1,2-Diisopentadecanoyl-sn-glycerol + ATP → ADP + H+ + 1,2-diisopentadecanoyl-sn-glycerol 3-phosphate (13-methyl-tetradecanoyl, iso-C15)  (cytosol)
   Genes: ERR1022280.contigs.RAST.CDS.2399

117. isotetradecanoyl-Diacylglycerol kinase, EC 2.7.1.107
   1,2-Diisotetradecanoyl-sn-glycerol + ATP → ADP + H+ + 1,2-diisotetradecanoyl-sn-glycerol 3-phosphate (12-methyl-tridecanoyl, iso-C14)  (cytosol)
   Genes: ERR1022280.contigs.RAST.CDS.2399

118. Lysophospholipase L1 (2-acylglycerophosphoethanolamine, n-C12:0), EC 3.1.1.5
   1-Acyl-sn-glycero-3-phosphoethanolamine (n-C12:0) + H2O → laurate + sn-Glycero-3-phosphoethanolamine + H+  (cytosol)
   Genes: ERR1022280.contigs.RAST.CDS.3005

119. Glycerophosphodiester phosphodiesterase (Glycerophosphoethanolamine), EC 3.1.4.46
   sn-Glycero-3-phosphoethanolamine + H2O → Ethanolamine + Glycerol 3-phosphate + H+  (cytosol)
   Genes: ERR1022280.contigs.RAST.CDS.1326 or ERR1022280.contigs.RAST.CDS.2224 or ERR1022280.contigs.RAST.CDS.1849

120. Lysophospholipase L1 (2-acylglycerophosphoethanolamine, n-C14:0), EC 3.1.1.5
   1-Acyl-sn-glycero-3-phosphoethanolamine (n-C14:0) + H2O → sn-Glycero-3-phosphoethanolamine + H+ + tetradecanoate (n-C14:0)  (cytosol)
   Genes: ERR1022280.contigs.RAST.CDS.3005

121. Lysophospholipase L1 (2-acylglycerophosphoethanolamine, n-C14:1), EC 3.1.1.5
   1-Acyl-sn-glycero-3-phosphoethanolamine (n-C14:1) + H2O → sn-Glycero-3-phosphoethanolamine + H+ + tetradecenoate (n-C14:1)  (cytosol)
   Genes: ERR1022280.contigs.RAST.CDS.3005

122. Lysophospholipase L1 (2-acylglycerophosphoethanolamine, n-C16:0), EC 3.1.1.5
   1-Acyl-sn-glycero-3-phosphoethanolamine (n-C16:0) + H2O → sn-Glycero-3-phosphoethanolamine + H+ + Hexadecanoate (n-C16:0)  (cytosol)
   Genes: ERR1022280.contigs.RAST.CDS.3005

123. Lysophospholipase L1 (2-acylglycerophosphoethanolamine, n-C16:1), EC 3.1.1.5
   1-Acyl-sn-glycero-3-phosphoethanolamine (n-C16:1) + H2O → sn-Glycero-3-phosphoethanolamine + H+ + Hexadecenoate (n-C16:1)  (cytosol)
   Genes: ERR1022280.contigs.RAST.CDS.3005

124. Lysophospholipase L1 (2-acylglycerophosphoethanolamine, n-C18:0), EC 3.1.1.5
   1-Acyl-sn-glycero-3-phosphoethanolamine (n-C18:0) + H2O → sn-Glycero-3-phosphoethanolamine + H+ + octadecanoate (n-C18:0)  (cytosol)
   Genes: ERR1022280.contigs.RAST.CDS.3005

125. Lysophospholipase L1 (2-acylglycerophosphoethanolamine, n-C18:1), EC 3.1.1.5
   1-Acyl-sn-glycero-3-phosphoethanolamine (n-C18:1) + H2O → sn-Glycero-3-phosphoethanolamine + H+ + octadecenoate (n-C18:1)  (cytosol)
   Genes: ERR1022280.contigs.RAST.CDS.3005

126. Lysophospholipase L1 (2-acylglycerophosphoglycerol, n-C12:0), EC 3.1.1.5
   1-Acyl-sn-glycero-3-phosphoglycerol (n-C12:0) + H2O → laurate + Glycerophosphoglycerol + H+  (cytosol)
   Genes: ERR1022280.contigs.RAST.CDS.3005

127. Glycerophosphodiester phosphodiesterase (Glycerophosphoglycerol), EC 3.1.4.46
   Glycerophosphoglycerol + H2O → Glycerol 3-phosphate + Glycerol + H+  (cytosol)
   Genes: ERR1022280.contigs.RAST.CDS.1326 or ERR1022280.contigs.RAST.CDS.2224 or ERR1022280.contigs.RAST.CDS.1849

128. Lysophospholipase L1 (2-acylglycerophosphoglycerol, n-C14:0), EC 3.1.1.5
   1-Acyl-sn-glycero-3-phosphoglycerol (n-C14:0) + H2O → Glycerophosphoglycerol + H+ + tetradecanoate (n-C14:0)  (cytosol)
   Genes: ERR1022280.contigs.RAST.CDS.3005

129. Lysophospholipase L1 (2-acylglycerophosphoglycerol, n-C14:1), EC 3.1.1.5
   1-Acyl-sn-glycero-3-phosphoglycerol (n-C14:1) + H2O → Glycerophosphoglycerol + H+ + tetradecenoate (n-C14:1)  (cytosol)
   Genes: ERR1022280.contigs.RAST.CDS.3005

130. Lysophospholipase L1 (2-acylglycerophosphoglycerol, n-C16:0), EC 3.1.1.5
   1-Acyl-sn-glycero-3-phosphoglycerol (n-C16:0) + H2O → Glycerophosphoglycerol + H+ + Hexadecanoate (n-C16:0)  (cytosol)
   Genes: ERR1022280.contigs.RAST.CDS.3005

131. Lysophospholipase L1 (2-acylglycerophosphoglycerol, n-C16:1), EC 3.1.1.5
   1-Acyl-sn-glycero-3-phosphoglycerol (n-C16:1) + H2O → Glycerophosphoglycerol + H+ + Hexadecenoate (n-C16:1)  (cytosol)
   Genes: ERR1022280.contigs.RAST.CDS.3005

132. Lysophospholipase L1 (2-acylglycerophosphoglycerol, n-C18:0), EC 3.1.1.5
   1-Acyl-sn-glycero-3-phosphoglycerol (n-C18:0) + H2O → Glycerophosphoglycerol + H+ + octadecanoate (n-C18:0)  (cytosol)
   Genes: ERR1022280.contigs.RAST.CDS.3005

133. Lysophospholipase L1 (2-acylglycerophosphoglycerol, n-C18:1), EC 3.1.1.5
   1-Acyl-sn-glycero-3-phosphoglycerol (n-C18:1) + H2O → Glycerophosphoglycerol + H+ + octadecenoate (n-C18:1)  (cytosol)
   Genes: ERR1022280.contigs.RAST.CDS.3005

134. Lysophospholipase L2 (2-acylglycerophosphotidate, n-C12:0), EC 3.1.1.5
   2-dodecanoyl-sn-glycerol 3-phosphate + H2O → laurate + Glycerol 3-phosphate + 2 H+  (cytosol)
   Genes: ERR1022280.contigs.RAST.CDS.3005

135. Lysophospholipase L2 (2-acylglycerophosphotidate, n-C14:0), EC 3.1.1.5
   2-tetradecanoyl-sn-glycerol 3-phosphate + H2O → Glycerol 3-phosphate + 2 H+ + tetradecanoate (n-C14:0)  (cytosol)
   Genes: ERR1022280.contigs.RAST.CDS.3005

136. Lysophospholipase L2 (2-acylglycerophosphotidate, n-C14:1), EC 3.1.1.5
   2-tetradec-7-enoyl-sn-glycerol 3-phosphate + H2O → Glycerol 3-phosphate + 2 H+ + tetradecenoate (n-C14:1)  (cytosol)
   Genes: ERR1022280.contigs.RAST.CDS.3005

137. Lysophospholipase L2 (2-acylglycerophosphotidate, n-C16:0), EC 3.1.1.5
   2-hexadecanoyl-sn-glycerol 3-phosphate + H2O → Glycerol 3-phosphate + 2 H+ + Hexadecanoate (n-C16:0)  (cytosol)
   Genes: ERR1022280.contigs.RAST.CDS.3005

138. Lysophospholipase L2 (2-acylglycerophosphotidate, n-C16:1), EC 3.1.1.5
   2-hexadec-9-enoyl-sn-glycerol 3-phosphate + H2O → Glycerol 3-phosphate + 2 H+ + Hexadecenoate (n-C16:1)  (cytosol)
   Genes: ERR1022280.contigs.RAST.CDS.3005

139. Lysophospholipase L2 (2-acylglycerophosphotidate, n-C18:0), EC 3.1.1.5
   2-octadecanoyl-sn-glycerol 3-phosphate + H2O → Glycerol 3-phosphate + 2 H+ + octadecanoate (n-C18:0)  (cytosol)
   Genes: ERR1022280.contigs.RAST.CDS.3005

140. Lysophospholipase L2 (2-acylglycerophosphotidate, n-C18:1), EC 3.1.1.5
   2-octadec-11-enoyl-sn-glycerol 3-phosphate + H2O → Glycerol 3-phosphate + 2 H+ + octadecenoate (n-C18:1)  (cytosol)
   Genes: ERR1022280.contigs.RAST.CDS.3005

141. Lysophospholipase L2 (2-acylglycerophosphoethanolamine, n-C12:0), EC 3.1.1.5
   2-Acyl-sn-glycero-3-phosphoethanolamine (n-C12:0) + H2O → laurate + sn-Glycero-3-phosphoethanolamine + H+  (cytosol)
   Genes: ERR1022280.contigs.RAST.CDS.3005

142. Lysophospholipase L2 (2-acylglycerophosphoethanolamine, n-C14:0), EC 3.1.1.5
   2-Acyl-sn-glycero-3-phosphoethanolamine (n-C14:0) + H2O → sn-Glycero-3-phosphoethanolamine + H+ + tetradecanoate (n-C14:0)  (cytosol)
   Genes: ERR1022280.contigs.RAST.CDS.3005

143. Lysophospholipase L2 (2-acylglycerophosphoethanolamine, n-C14:1), EC 3.1.1.5
   2-Acyl-sn-glycero-3-phosphoethanolamine (n-C14:1) + H2O → sn-Glycero-3-phosphoethanolamine + H+ + tetradecenoate (n-C14:1)  (cytosol)
   Genes: ERR1022280.contigs.RAST.CDS.3005

144. Lysophospholipase L2 (2-acylglycerophosphoethanolamine, n-C16:0), EC 3.1.1.5
   2-Acyl-sn-glycero-3-phosphoethanolamine (n-C16:0) + H2O → sn-Glycero-3-phosphoethanolamine + H+ + Hexadecanoate (n-C16:0)  (cytosol)
   Genes: ERR1022280.contigs.RAST.CDS.3005

145. Lysophospholipase L2 (2-acylglycerophosphoethanolamine, n-C16:1), EC 3.1.1.5
   2-Acyl-sn-glycero-3-phosphoethanolamine (n-C16:1) + H2O → sn-Glycero-3-phosphoethanolamine + H+ + Hexadecenoate (n-C16:1)  (cytosol)
   Genes: ERR1022280.contigs.RAST.CDS.3005

146. Lysophospholipase L2 (2-acylglycerophosphoethanolamine, n-C18:0), EC 3.1.1.5
   2-Acyl-sn-glycero-3-phosphoethanolamine (n-C18:0) + H2O → sn-Glycero-3-phosphoethanolamine + H+ + octadecanoate (n-C18:0)  (cytosol)
   Genes: ERR1022280.contigs.RAST.CDS.3005

147. Lysophospholipase L2 (2-acylglycerophosphoethanolamine, n-C18:1), EC 3.1.1.5
   2-Acyl-sn-glycero-3-phosphoethanolamine (n-C18:1) + H2O → sn-Glycero-3-phosphoethanolamine + H+ + octadecenoate (n-C18:1)  (cytosol)
   Genes: ERR1022280.contigs.RAST.CDS.3005

148. Lysophospholipase L2 (2-acylglycerophosphoglycerol, n-C12:0), EC 3.1.1.5
   2-Acyl-sn-glycero-3-phosphoglycerol (n-C12:0) + H2O → laurate + Glycerophosphoglycerol + H+  (cytosol)
   Genes: ERR1022280.contigs.RAST.CDS.3005

149. Lysophospholipase L2 (2-acylglycerophosphoglycerol, n-C14:0), EC 3.1.1.5
   2-Acyl-sn-glycero-3-phosphoglycerol (n-C14:0) + H2O → Glycerophosphoglycerol + H+ + tetradecanoate (n-C14:0)  (cytosol)
   Genes: ERR1022280.contigs.RAST.CDS.3005

150. Lysophospholipase L2 (2-acylglycerophosphoglycerol, n-C14:1), EC 3.1.1.5
   2-Acyl-sn-glycero-3-phosphoglycerol (n-C14:1) + H2O → Glycerophosphoglycerol + H+ + tetradecenoate (n-C14:1)  (cytosol)
   Genes: ERR1022280.contigs.RAST.CDS.3005

151. Lysophospholipase L2 (2-acylglycerophosphoglycerol, n-C16:0), EC 3.1.1.5
   2-Acyl-sn-glycero-3-phosphoglycerol (n-C16:0) + H2O → Glycerophosphoglycerol + H+ + Hexadecanoate (n-C16:0)  (cytosol)
   Genes: ERR1022280.contigs.RAST.CDS.3005

152. Lysophospholipase L2 (2-acylglycerophosphoglycerol, n-C16:1), EC 3.1.1.5
   2-Acyl-sn-glycero-3-phosphoglycerol (n-C16:1) + H2O → Glycerophosphoglycerol + H+ + Hexadecenoate (n-C16:1)  (cytosol)
   Genes: ERR1022280.contigs.RAST.CDS.3005

153. Lysophospholipase L2 (2-acylglycerophosphoglycerol, n-C18:0), EC 3.1.1.5
   2-Acyl-sn-glycero-3-phosphoglycerol (n-C18:0) + H2O → Glycerophosphoglycerol + H+ + octadecanoate (n-C18:0)  (cytosol)
   Genes: ERR1022280.contigs.RAST.CDS.3005

154. Lysophospholipase L2 (2-acylglycerophosphoglycerol, n-C18:1), EC 3.1.1.5
   2-Acyl-sn-glycero-3-phosphoglycerol (n-C18:1) + H2O → Glycerophosphoglycerol + H+ + octadecenoate (n-C18:1)  (cytosol)
   Genes: ERR1022280.contigs.RAST.CDS.3005